# Sme2.5_04197.1_g00005.1 targets (part 1 of 2)

Organism: Solanum melongena
Source: PlantRegMap
Method: promoter scan with the factor's binding motif, no further support

Genes with the motif in their promoter (1715):
Sme2.5_02561.1_g00001.1, Sme2.5_09985.1_g00003.1, Sme2.5_00552.1_g00010.1, Sme2.5_10015.1_g00001.1, Sme2.5_16017.1_g00001.1, Sme2.5_00789.1_g00020.1, Sme2.5_01753.1_g00011.1, Sme2.5_03424.1_g00002.1, Sme2.5_00689.1_g00004.1, Sme2.5_02330.1_g00009.1, Sme2.5_04845.1_g00005.1, Sme2.5_09878.1_g00001.1, Sme2.5_02699.1_g00013.1, Sme2.5_00844.1_g00002.1, Sme2.5_00172.1_g00021.1, Sme2.5_19172.1_g00001.1, Sme2.5_01377.1_g00010.1, Sme2.5_02973.1_g00007.1, Sme2.5_15487.1_g00001.1, Sme2.5_01474.1_g00001.1, Sme2.5_00630.1_g00004.1, Sme2.5_06863.1_g00002.1, Sme2.5_07754.1_g00001.1, Sme2.5_04109.1_g00004.1, Sme2.5_21358.1_g00001.1,
Sme2.5_10001.1_g00001.1, Sme2.5_00705.1_g00006.1, Sme2.5_01761.1_g00009.1, Sme2.5_03974.1_g00003.1, Sme2.5_01428.1_g00001.1, Sme2.5_00472.1_g00004.1, Sme2.5_00490.1_g00002.1, Sme2.5_01054.1_g00014.1, Sme2.5_02061.1_g00006.1, Sme2.5_15692.1_g00001.1, Sme2.5_06918.1_g00003.1, Sme2.5_00501.1_g00003.1, Sme2.5_03116.1_g00004.1, Sme2.5_02779.1_g00007.1, Sme2.5_01712.1_g00007.1, Sme2.5_05868.1_g00001.1, Sme2.5_01147.1_g00004.1, Sme2.5_06935.1_g00002.1, Sme2.5_00942.1_g00010.1, Sme2.5_05872.1_g00003.1, Sme2.5_00205.1_g00009.1, Sme2.5_00766.1_g00013.1, Sme2.5_17151.1_g00001.1, Sme2.5_01596.1_g00006.1, Sme2.5_00992.1_g00009.1,
Sme2.5_10240.1_g00003.1, Sme2.5_01767.1_g00006.1, Sme2.5_06457.1_g00001.1, Sme2.5_00911.1_g00003.1, Sme2.5_05045.1_g00003.1, Sme2.5_04871.1_g00001.1, Sme2.5_09677.1_g00003.1, Sme2.5_00645.1_g00005.1, Sme2.5_05903.1_g00002.1, Sme2.5_02953.1_g00003.1, Sme2.5_00943.1_g00006.1, Sme2.5_03890.1_g00002.1, Sme2.5_01551.1_g00007.1, Sme2.5_06335.1_g00003.1, Sme2.5_06012.1_g00003.1, Sme2.5_08051.1_g00002.1, Sme2.5_06245.1_g00003.1, Sme2.5_01580.1_g00009.1, Sme2.5_00559.1_g00003.1, Sme2.5_02475.1_g00004.1, Sme2.5_00023.1_g00015.1, Sme2.5_03166.1_g00009.1, Sme2.5_00562.1_g00022.1, Sme2.5_01428.1_g00014.1, Sme2.5_18204.1_g00001.1,
Sme2.5_14263.1_g00001.1, Sme2.5_10980.1_g00001.1, Sme2.5_01730.1_g00006.1, Sme2.5_00703.1_g00012.1, Sme2.5_01477.1_g00011.1, Sme2.5_01320.1_g00008.1, Sme2.5_00200.1_g00016.1, Sme2.5_11899.1_g00001.1, Sme2.5_03347.1_g00005.1, Sme2.5_02178.1_g00009.1, Sme2.5_09076.1_g00001.1, Sme2.5_05824.1_g00002.1, Sme2.5_00933.1_g00002.1, Sme2.5_02702.1_g00004.1, Sme2.5_00945.1_g00002.1, Sme2.5_07421.1_g00002.1, Sme2.5_02980.1_g00004.1, Sme2.5_02499.1_g00006.1, Sme2.5_06971.1_g00002.1, Sme2.5_02548.1_g00003.1, Sme2.5_05595.1_g00004.1, Sme2.5_03439.1_g00005.1, Sme2.5_09460.1_g00003.1, Sme2.5_07892.1_g00007.1, Sme2.5_07171.1_g00006.1,
Sme2.5_02057.1_g00004.1, Sme2.5_09879.1_g00001.1, Sme2.5_03297.1_g00001.1, Sme2.5_04761.1_g00004.1, Sme2.5_05316.1_g00003.1, Sme2.5_03238.1_g00005.1, Sme2.5_02950.1_g00002.1, Sme2.5_00220.1_g00014.1, Sme2.5_03270.1_g00005.1, Sme2.5_08123.1_g00001.1, Sme2.5_00574.1_g00002.1, Sme2.5_20988.1_g00001.1, Sme2.5_03575.1_g00007.1, Sme2.5_00406.1_g00006.1, Sme2.5_06350.1_g00003.1, Sme2.5_08907.1_g00003.1, Sme2.5_05681.1_g00001.1, Sme2.5_01262.1_g00002.1, Sme2.5_13026.1_g00002.1, Sme2.5_06222.1_g00001.1, Sme2.5_14543.1_g00002.1, Sme2.5_03219.1_g00004.1, Sme2.5_00551.1_g00009.1, Sme2.5_03261.1_g00007.1, Sme2.5_01658.1_g00004.1,
Sme2.5_02727.1_g00005.1, Sme2.5_01443.1_g00008.1, Sme2.5_10810.1_g00001.1, Sme2.5_14393.1_g00002.1, Sme2.5_00053.1_g00009.1, Sme2.5_03652.1_g00005.1, Sme2.5_00102.1_g00001.1, Sme2.5_04805.1_g00006.1, Sme2.5_00237.1_g00012.1, Sme2.5_00398.1_g00028.1, Sme2.5_00378.1_g00010.1, Sme2.5_03248.1_g00003.1, Sme2.5_09751.1_g00002.1, Sme2.5_06160.1_g00004.1, Sme2.5_17012.1_g00001.1, Sme2.5_01645.1_g00011.1, Sme2.5_01613.1_g00002.1, Sme2.5_00849.1_g00011.1, Sme2.5_10795.1_g00001.1, Sme2.5_03094.1_g00007.1, Sme2.5_03095.1_g00003.1, Sme2.5_07233.1_g00004.1, Sme2.5_14355.1_g00001.1, Sme2.5_00832.1_g00008.1, Sme2.5_05126.1_g00001.1,
Sme2.5_01356.1_g00003.1, Sme2.5_00286.1_g00018.1, Sme2.5_00870.1_g00016.1, Sme2.5_03333.1_g00009.1, Sme2.5_09946.1_g00003.1, Sme2.5_05143.1_g00002.1, Sme2.5_17959.1_g00001.1, Sme2.5_02499.1_g00005.1, Sme2.5_00054.1_g00016.1, Sme2.5_01294.1_g00007.1, Sme2.5_03758.1_g00004.1, Sme2.5_02464.1_g00006.1, Sme2.5_00889.1_g00006.1, Sme2.5_09344.1_g00006.1, Sme2.5_02060.1_g00004.1, Sme2.5_14517.1_g00001.1, Sme2.5_05188.1_g00002.1, Sme2.5_01846.1_g00002.1, Sme2.5_04825.1_g00005.1, Sme2.5_01547.1_g00011.1, Sme2.5_04282.1_g00001.1, Sme2.5_09007.1_g00004.1, Sme2.5_08908.1_g00002.1, Sme2.5_01423.1_g00006.1, Sme2.5_02817.1_g00006.1,
Sme2.5_02364.1_g00002.1, Sme2.5_00731.1_g00003.1, Sme2.5_14173.1_g00001.1, Sme2.5_02027.1_g00010.1, Sme2.5_08959.1_g00003.1, Sme2.5_13105.1_g00002.1, Sme2.5_06390.1_g00001.1, Sme2.5_04054.1_g00003.1, Sme2.5_00140.1_g00017.1, Sme2.5_16709.1_g00001.1, Sme2.5_01334.1_g00011.1, Sme2.5_00146.1_g00011.1, Sme2.5_05096.1_g00001.1, Sme2.5_01943.1_g00017.1, Sme2.5_07014.1_g00006.1, Sme2.5_00373.1_g00007.1, Sme2.5_02320.1_g00004.1, Sme2.5_00094.1_g00026.1, Sme2.5_00523.1_g00009.1, Sme2.5_01529.1_g00006.1, Sme2.5_00129.1_g00001.1, Sme2.5_02262.1_g00008.1, Sme2.5_00116.1_g00019.1, Sme2.5_07190.1_g00004.1, Sme2.5_02139.1_g00012.1,
Sme2.5_00336.1_g00004.1, Sme2.5_14442.1_g00001.1, Sme2.5_07910.1_g00003.1, Sme2.5_14288.1_g00002.1, Sme2.5_11175.1_g00001.1, Sme2.5_05284.1_g00002.1, Sme2.5_04282.1_g00004.1, Sme2.5_00768.1_g00005.1, Sme2.5_00523.1_g00002.1, Sme2.5_09597.1_g00002.1, Sme2.5_03338.1_g00006.1, Sme2.5_04890.1_g00002.1, Sme2.5_01575.1_g00015.1, Sme2.5_01735.1_g00006.1, Sme2.5_03748.1_g00003.1, Sme2.5_29967.1_g00001.1, Sme2.5_00900.1_g00014.1, Sme2.5_00280.1_g00002.1, Sme2.5_00194.1_g00002.1, Sme2.5_07003.1_g00001.1, Sme2.5_03825.1_g00012.1, Sme2.5_11298.1_g00002.1, Sme2.5_01842.1_g00005.1, Sme2.5_00138.1_g00017.1, Sme2.5_04925.1_g00002.1,
Sme2.5_02893.1_g00004.1, Sme2.5_13184.1_g00001.1, Sme2.5_05447.1_g00004.1, Sme2.5_03381.1_g00009.1, Sme2.5_06882.1_g00003.1, Sme2.5_00392.1_g00005.1, Sme2.5_00060.1_g00029.1, Sme2.5_02437.1_g00001.1, Sme2.5_02174.1_g00007.1, Sme2.5_01769.1_g00003.1, Sme2.5_03355.1_g00003.1, Sme2.5_20166.1_g00001.1, Sme2.5_02941.1_g00001.1, Sme2.5_07013.1_g00002.1, Sme2.5_19957.1_g00002.1, Sme2.5_02227.1_g00004.1, Sme2.5_01219.1_g00006.1, Sme2.5_01776.1_g00005.1, Sme2.5_15065.1_g00001.1, Sme2.5_13806.1_g00002.1, Sme2.5_01641.1_g00014.1, Sme2.5_01035.1_g00002.1, Sme2.5_06430.1_g00002.1, Sme2.5_00321.1_g00020.1, Sme2.5_03797.1_g00001.1,
Sme2.5_02279.1_g00002.1, Sme2.5_03293.1_g00004.1, Sme2.5_02790.1_g00008.1, Sme2.5_07433.1_g00002.1, Sme2.5_00932.1_g00011.1, Sme2.5_04000.1_g00003.1, Sme2.5_02162.1_g00011.1, Sme2.5_03110.1_g00009.1, Sme2.5_01008.1_g00006.1, Sme2.5_01308.1_g00006.1, Sme2.5_00813.1_g00003.1, Sme2.5_08794.1_g00001.1, Sme2.5_08756.1_g00001.1, Sme2.5_06433.1_g00001.1, Sme2.5_07171.1_g00005.1, Sme2.5_16267.1_g00001.1, Sme2.5_09810.1_g00002.1, Sme2.5_00046.1_g00011.1, Sme2.5_10086.1_g00003.1, Sme2.5_04411.1_g00008.1, Sme2.5_05233.1_g00009.1, Sme2.5_03551.1_g00003.1, Sme2.5_00421.1_g00007.1, Sme2.5_04374.1_g00003.1, Sme2.5_03315.1_g00005.1,
Sme2.5_09555.1_g00004.1, Sme2.5_01170.1_g00014.1, Sme2.5_00023.1_g00006.1, Sme2.5_00181.1_g00008.1, Sme2.5_25094.1_g00001.1, Sme2.5_08042.1_g00001.1, Sme2.5_00628.1_g00006.1, Sme2.5_00099.1_g00009.1, Sme2.5_02644.1_g00006.1, Sme2.5_17076.1_g00001.1, Sme2.5_03593.1_g00009.1, Sme2.5_04863.1_g00002.1, Sme2.5_03980.1_g00002.1, Sme2.5_02233.1_g00009.1, Sme2.5_06888.1_g00002.1, Sme2.5_00522.1_g00005.1, Sme2.5_09478.1_g00001.1, Sme2.5_10357.1_g00002.1, Sme2.5_07400.1_g00003.1, Sme2.5_00075.1_g00025.1, Sme2.5_17077.1_g00002.1, Sme2.5_01514.1_g00012.1, Sme2.5_02433.1_g00002.1, Sme2.5_04320.1_g00002.1, Sme2.5_00496.1_g00006.1,
Sme2.5_02670.1_g00007.1, Sme2.5_01355.1_g00003.1, Sme2.5_07023.1_g00003.1, Sme2.5_00429.1_g00014.1, Sme2.5_03032.1_g00005.1, Sme2.5_00590.1_g00010.1, Sme2.5_11877.1_g00002.1, Sme2.5_00365.1_g00004.1, Sme2.5_06045.1_g00003.1, Sme2.5_02088.1_g00005.1, Sme2.5_04017.1_g00010.1, Sme2.5_02229.1_g00014.1, Sme2.5_07358.1_g00001.1, Sme2.5_03133.1_g00006.1, Sme2.5_00613.1_g00003.1, Sme2.5_03710.1_g00001.1, Sme2.5_03636.1_g00003.1, Sme2.5_04214.1_g00006.1, Sme2.5_07334.1_g00002.1, Sme2.5_01731.1_g00010.1, Sme2.5_01396.1_g00009.1, Sme2.5_26226.1_g00001.1, Sme2.5_10052.1_g00002.1, Sme2.5_08177.1_g00001.1, Sme2.5_05282.1_g00004.1,
Sme2.5_00263.1_g00013.1, Sme2.5_00212.1_g00010.1, Sme2.5_06945.1_g00002.1, Sme2.5_30774.1_g00001.1, Sme2.5_10295.1_g00001.1, Sme2.5_08826.1_g00001.1, Sme2.5_00507.1_g00013.1, Sme2.5_03855.1_g00001.1, Sme2.5_00880.1_g00013.1, Sme2.5_09999.1_g00002.1, Sme2.5_10961.1_g00002.1, Sme2.5_00183.1_g00003.1, Sme2.5_01083.1_g00004.1, Sme2.5_04091.1_g00006.1, Sme2.5_00459.1_g00001.1, Sme2.5_08888.1_g00003.1, Sme2.5_03377.1_g00001.1, Sme2.5_00562.1_g00017.1, Sme2.5_00660.1_g00006.1, Sme2.5_03063.1_g00006.1, Sme2.5_02866.1_g00004.1, Sme2.5_03906.1_g00008.1, Sme2.5_06420.1_g00005.1, Sme2.5_07197.1_g00002.1, Sme2.5_16780.1_g00001.1,
Sme2.5_02809.1_g00004.1, Sme2.5_02505.1_g00002.1, Sme2.5_03287.1_g00006.1, Sme2.5_01930.1_g00008.1, Sme2.5_07055.1_g00003.1, Sme2.5_01112.1_g00002.1, Sme2.5_08211.1_g00004.1, Sme2.5_02339.1_g00003.1, Sme2.5_00898.1_g00007.1, Sme2.5_11764.1_g00001.1, Sme2.5_03867.1_g00004.1, Sme2.5_10535.1_g00001.1, Sme2.5_02243.1_g00005.1, Sme2.5_06276.1_g00002.1, Sme2.5_03816.1_g00002.1, Sme2.5_00921.1_g00008.1, Sme2.5_03620.1_g00004.1, Sme2.5_04784.1_g00004.1, Sme2.5_14806.1_g00001.1, Sme2.5_03443.1_g00010.1, Sme2.5_04542.1_g00005.1, Sme2.5_06155.1_g00004.1, Sme2.5_03294.1_g00007.1, Sme2.5_03487.1_g00004.1, Sme2.5_03631.1_g00005.1,
Sme2.5_17302.1_g00001.1, Sme2.5_10795.1_g00002.1, Sme2.5_05024.1_g00001.1, Sme2.5_03534.1_g00006.1, Sme2.5_03136.1_g00002.1, Sme2.5_17445.1_g00001.1, Sme2.5_14567.1_g00001.1, Sme2.5_02996.1_g00005.1, Sme2.5_19377.1_g00001.1, Sme2.5_02515.1_g00006.1, Sme2.5_20379.1_g00001.1, Sme2.5_09600.1_g00002.1, Sme2.5_00171.1_g00013.1, Sme2.5_00126.1_g00020.1, Sme2.5_10001.1_g00002.1, Sme2.5_00544.1_g00005.1, Sme2.5_00467.1_g00009.1, Sme2.5_00850.1_g00004.1, Sme2.5_14933.1_g00001.1, Sme2.5_00798.1_g00013.1, Sme2.5_06732.1_g00003.1, Sme2.5_24311.1_g00001.1, Sme2.5_05685.1_g00006.1, Sme2.5_00880.1_g00002.1, Sme2.5_03758.1_g00008.1,
Sme2.5_01746.1_g00003.1, Sme2.5_18356.1_g00001.1, Sme2.5_00857.1_g00021.1, Sme2.5_03919.1_g00003.1, Sme2.5_05609.1_g00006.1, Sme2.5_20225.1_g00001.1, Sme2.5_02856.1_g00003.1, Sme2.5_11006.1_g00002.1, Sme2.5_02105.1_g00002.1, Sme2.5_03199.1_g00001.1, Sme2.5_15060.1_g00001.1, Sme2.5_07981.1_g00002.1, Sme2.5_03246.1_g00003.1, Sme2.5_05083.1_g00006.1, Sme2.5_00750.1_g00002.1, Sme2.5_01703.1_g00002.1, Sme2.5_01500.1_g00017.1, Sme2.5_18626.1_g00001.1, Sme2.5_00371.1_g00010.1, Sme2.5_09481.1_g00004.1, Sme2.5_10639.1_g00003.1, Sme2.5_00089.1_g00011.1, Sme2.5_02710.1_g00006.1, Sme2.5_10922.1_g00002.1, Sme2.5_07900.1_g00004.1,
Sme2.5_01456.1_g00005.1, Sme2.5_02664.1_g00008.1, Sme2.5_06945.1_g00004.1, Sme2.5_06212.1_g00001.1, Sme2.5_04199.1_g00004.1, Sme2.5_20272.1_g00001.1, Sme2.5_02678.1_g00007.1, Sme2.5_03411.1_g00009.1, Sme2.5_13169.1_g00001.1, Sme2.5_03529.1_g00010.1, Sme2.5_01769.1_g00005.1, Sme2.5_01724.1_g00007.1, Sme2.5_02531.1_g00005.1, Sme2.5_11597.1_g00001.1, Sme2.5_02660.1_g00009.1, Sme2.5_06838.1_g00001.1, Sme2.5_00631.1_g00004.1, Sme2.5_01693.1_g00002.1, Sme2.5_13652.1_g00001.1, Sme2.5_13862.1_g00001.1, Sme2.5_15150.1_g00001.1, Sme2.5_01355.1_g00013.1, Sme2.5_01087.1_g00005.1, Sme2.5_03582.1_g00004.1, Sme2.5_04137.1_g00004.1,
Sme2.5_03437.1_g00004.1, Sme2.5_14667.1_g00003.1, Sme2.5_00049.1_g00022.1, Sme2.5_05794.1_g00006.1, Sme2.5_04047.1_g00004.1, Sme2.5_05161.1_g00007.1, Sme2.5_02008.1_g00005.1, Sme2.5_05981.1_g00001.1, Sme2.5_10102.1_g00003.1, Sme2.5_03824.1_g00003.1, Sme2.5_05968.1_g00006.1, Sme2.5_00763.1_g00012.1, Sme2.5_04795.1_g00001.1, Sme2.5_04305.1_g00001.1, Sme2.5_06961.1_g00001.1, Sme2.5_00350.1_g00003.1, Sme2.5_06354.1_g00005.1, Sme2.5_08934.1_g00002.1, Sme2.5_10561.1_g00006.1, Sme2.5_05144.1_g00002.1, Sme2.5_04963.1_g00003.1, Sme2.5_18037.1_g00002.1, Sme2.5_01511.1_g00005.1, Sme2.5_00372.1_g00016.1, Sme2.5_04310.1_g00007.1,
Sme2.5_02694.1_g00008.1, Sme2.5_04911.1_g00003.1, Sme2.5_03272.1_g00012.1, Sme2.5_04161.1_g00004.1, Sme2.5_00366.1_g00016.1, Sme2.5_12670.1_g00002.1, Sme2.5_08869.1_g00004.1, Sme2.5_05184.1_g00005.1, Sme2.5_00411.1_g00014.1, Sme2.5_00604.1_g00003.1, Sme2.5_00225.1_g00020.1, Sme2.5_04962.1_g00004.1, Sme2.5_13440.1_g00002.1, Sme2.5_04288.1_g00001.1, Sme2.5_05647.1_g00002.1, Sme2.5_02710.1_g00005.1, Sme2.5_19652.1_g00001.1, Sme2.5_06003.1_g00003.1, Sme2.5_04674.1_g00002.1, Sme2.5_00761.1_g00006.1, Sme2.5_09716.1_g00001.1, Sme2.5_06022.1_g00003.1, Sme2.5_01731.1_g00011.1, Sme2.5_03792.1_g00004.1, Sme2.5_01607.1_g00012.1,
Sme2.5_02419.1_g00007.1, Sme2.5_10229.1_g00001.1, Sme2.5_07369.1_g00001.1, Sme2.5_03166.1_g00003.1, Sme2.5_03991.1_g00002.1, Sme2.5_14271.1_g00001.1, Sme2.5_00694.1_g00011.1, Sme2.5_05944.1_g00003.1, Sme2.5_01402.1_g00005.1, Sme2.5_18189.1_g00003.1, Sme2.5_14155.1_g00002.1, Sme2.5_00227.1_g00012.1, Sme2.5_03430.1_g00005.1, Sme2.5_00225.1_g00004.1, Sme2.5_08058.1_g00003.1, Sme2.5_06376.1_g00003.1, Sme2.5_21357.1_g00001.1, Sme2.5_03379.1_g00006.1, Sme2.5_08303.1_g00005.1, Sme2.5_03090.1_g00005.1, Sme2.5_01362.1_g00011.1, Sme2.5_02267.1_g00007.1, Sme2.5_03552.1_g00006.1, Sme2.5_00745.1_g00004.1, Sme2.5_05922.1_g00006.1,
Sme2.5_06630.1_g00006.1, Sme2.5_00969.1_g00009.1, Sme2.5_00081.1_g00014.1, Sme2.5_03361.1_g00003.1, Sme2.5_09675.1_g00001.1, Sme2.5_01787.1_g00008.1, Sme2.5_00258.1_g00002.1, Sme2.5_01160.1_g00005.1, Sme2.5_19750.1_g00001.1, Sme2.5_05133.1_g00004.1, Sme2.5_13856.1_g00001.1, Sme2.5_01425.1_g00002.1, Sme2.5_01609.1_g00004.1, Sme2.5_04385.1_g00005.1, Sme2.5_06996.1_g00006.1, Sme2.5_00689.1_g00007.1, Sme2.5_00315.1_g00016.1, Sme2.5_07127.1_g00002.1, Sme2.5_00376.1_g00017.1, Sme2.5_02475.1_g00008.1, Sme2.5_08268.1_g00003.1, Sme2.5_03502.1_g00002.1, Sme2.5_04519.1_g00006.1, Sme2.5_02596.1_g00003.1, Sme2.5_00342.1_g00002.1,
Sme2.5_00818.1_g00010.1, Sme2.5_01533.1_g00009.1, Sme2.5_06742.1_g00002.1, Sme2.5_00025.1_g00002.1, Sme2.5_05496.1_g00003.1, Sme2.5_00794.1_g00005.1, Sme2.5_00235.1_g00010.1, Sme2.5_05879.1_g00002.1, Sme2.5_13012.1_g00001.1, Sme2.5_00774.1_g00004.1, Sme2.5_10652.1_g00001.1, Sme2.5_06722.1_g00005.1, Sme2.5_12070.1_g00003.1, Sme2.5_01402.1_g00010.1, Sme2.5_01933.1_g00007.1, Sme2.5_13767.1_g00002.1, Sme2.5_07468.1_g00002.1, Sme2.5_03297.1_g00002.1, Sme2.5_09810.1_g00005.1, Sme2.5_02184.1_g00002.1, Sme2.5_02214.1_g00007.1, Sme2.5_05163.1_g00003.1, Sme2.5_03336.1_g00011.1, Sme2.5_03773.1_g00007.1, Sme2.5_00476.1_g00007.1,
Sme2.5_13995.1_g00002.1, Sme2.5_20681.1_g00001.1, Sme2.5_03630.1_g00003.1, Sme2.5_11774.1_g00001.1, Sme2.5_01460.1_g00002.1, Sme2.5_07432.1_g00002.1, Sme2.5_22321.1_g00001.1, Sme2.5_00255.1_g00009.1, Sme2.5_03054.1_g00005.1, Sme2.5_23628.1_g00001.1, Sme2.5_04809.1_g00003.1, Sme2.5_05984.1_g00004.1, Sme2.5_01360.1_g00009.1, Sme2.5_15090.1_g00001.1, Sme2.5_03469.1_g00004.1, Sme2.5_00846.1_g00006.1, Sme2.5_00370.1_g00011.1, Sme2.5_00520.1_g00015.1, Sme2.5_03902.1_g00002.1, Sme2.5_03611.1_g00004.1, Sme2.5_01853.1_g00010.1, Sme2.5_00376.1_g00013.1, Sme2.5_07892.1_g00006.1, Sme2.5_30183.1_g00001.1, Sme2.5_02218.1_g00007.1,
Sme2.5_07845.1_g00002.1, Sme2.5_05525.1_g00001.1, Sme2.5_02057.1_g00003.1, Sme2.5_04004.1_g00008.1, Sme2.5_05140.1_g00001.1, Sme2.5_01486.1_g00004.1, Sme2.5_03810.1_g00002.1, Sme2.5_00316.1_g00004.1, Sme2.5_23520.1_g00001.1, Sme2.5_05277.1_g00003.1, Sme2.5_07245.1_g00004.1, Sme2.5_02188.1_g00008.1, Sme2.5_07790.1_g00004.1, Sme2.5_03679.1_g00005.1, Sme2.5_00813.1_g00005.1, Sme2.5_14050.1_g00001.1, Sme2.5_03638.1_g00007.1, Sme2.5_12493.1_g00002.1, Sme2.5_00967.1_g00018.1, Sme2.5_03599.1_g00007.1, Sme2.5_02789.1_g00010.1, Sme2.5_13857.1_g00002.1, Sme2.5_03110.1_g00004.1, Sme2.5_06214.1_g00006.1, Sme2.5_09685.1_g00002.1,
Sme2.5_06073.1_g00002.1, Sme2.5_03314.1_g00004.1, Sme2.5_00145.1_g00010.1, Sme2.5_12113.1_g00002.1, Sme2.5_00457.1_g00001.1, Sme2.5_04793.1_g00003.1, Sme2.5_01325.1_g00002.1, Sme2.5_01121.1_g00007.1, Sme2.5_12566.1_g00001.1, Sme2.5_00559.1_g00004.1, Sme2.5_02687.1_g00005.1, Sme2.5_02000.1_g00004.1, Sme2.5_02040.1_g00003.1, Sme2.5_05776.1_g00004.1, Sme2.5_07450.1_g00001.1, Sme2.5_00692.1_g00006.1, Sme2.5_04705.1_g00009.1, Sme2.5_00181.1_g00010.1, Sme2.5_08522.1_g00005.1, Sme2.5_02189.1_g00001.1, Sme2.5_00046.1_g00012.1, Sme2.5_01037.1_g00004.1, Sme2.5_00944.1_g00006.1, Sme2.5_03313.1_g00001.1, Sme2.5_04241.1_g00004.1,
Sme2.5_06667.1_g00003.1, Sme2.5_03407.1_g00007.1, Sme2.5_05311.1_g00002.1, Sme2.5_04030.1_g00001.1, Sme2.5_09284.1_g00002.1, Sme2.5_02311.1_g00006.1, Sme2.5_17521.1_g00001.1, Sme2.5_10320.1_g00003.1, Sme2.5_09662.1_g00002.1, Sme2.5_04199.1_g00002.1, Sme2.5_14551.1_g00003.1, Sme2.5_03637.1_g00003.1, Sme2.5_01909.1_g00006.1, Sme2.5_01234.1_g00006.1, Sme2.5_06901.1_g00001.1, Sme2.5_04280.1_g00004.1, Sme2.5_00192.1_g00009.1, Sme2.5_00329.1_g00009.1, Sme2.5_07244.1_g00001.1, Sme2.5_00733.1_g00010.1, Sme2.5_22312.1_g00001.1, Sme2.5_11396.1_g00001.1, Sme2.5_02292.1_g00003.1, Sme2.5_00962.1_g00010.1, Sme2.5_06583.1_g00002.1,
Sme2.5_07327.1_g00005.1, Sme2.5_16695.1_g00001.1, Sme2.5_02127.1_g00001.1, Sme2.5_02823.1_g00002.1, Sme2.5_04412.1_g00005.1, Sme2.5_03693.1_g00004.1, Sme2.5_00388.1_g00009.1, Sme2.5_15830.1_g00001.1, Sme2.5_01152.1_g00010.1, Sme2.5_00212.1_g00011.1, Sme2.5_03590.1_g00007.1, Sme2.5_10379.1_g00002.1, Sme2.5_00144.1_g00011.1, Sme2.5_00241.1_g00012.1, Sme2.5_02046.1_g00004.1, Sme2.5_03289.1_g00002.1, Sme2.5_05588.1_g00004.1, Sme2.5_10086.1_g00004.1, Sme2.5_01418.1_g00002.1, Sme2.5_00022.1_g00001.1, Sme2.5_05489.1_g00002.1, Sme2.5_04764.1_g00001.1, Sme2.5_02717.1_g00003.1, Sme2.5_00058.1_g00021.1, Sme2.5_00948.1_g00003.1,
Sme2.5_02433.1_g00005.1, Sme2.5_14254.1_g00002.1, Sme2.5_03127.1_g00003.1, Sme2.5_03153.1_g00007.1, Sme2.5_08190.1_g00003.1, Sme2.5_13997.1_g00002.1, Sme2.5_14691.1_g00004.1, Sme2.5_02753.1_g00001.1, Sme2.5_03403.1_g00002.1, Sme2.5_02924.1_g00001.1, Sme2.5_01109.1_g00005.1, Sme2.5_02462.1_g00005.1, Sme2.5_02568.1_g00008.1, Sme2.5_02604.1_g00010.1, Sme2.5_03961.1_g00004.1, Sme2.5_25168.1_g00001.1, Sme2.5_00465.1_g00014.1, Sme2.5_00722.1_g00002.1, Sme2.5_00478.1_g00012.1, Sme2.5_01503.1_g00005.1, Sme2.5_02174.1_g00006.1, Sme2.5_00545.1_g00007.1, Sme2.5_02080.1_g00004.1, Sme2.5_03059.1_g00001.1, Sme2.5_15271.1_g00001.1,
Sme2.5_00028.1_g00024.1, Sme2.5_06510.1_g00001.1, Sme2.5_00838.1_g00009.1, Sme2.5_01092.1_g00001.1, Sme2.5_05322.1_g00001.1, Sme2.5_02828.1_g00005.1, Sme2.5_03930.1_g00007.1, Sme2.5_01313.1_g00007.1, Sme2.5_02713.1_g00003.1, Sme2.5_03507.1_g00010.1, Sme2.5_01604.1_g00013.1, Sme2.5_03621.1_g00003.1, Sme2.5_06872.1_g00002.1, Sme2.5_01270.1_g00004.1, Sme2.5_00485.1_g00010.1, Sme2.5_00338.1_g00005.1, Sme2.5_14348.1_g00002.1, Sme2.5_02611.1_g00011.1, Sme2.5_01462.1_g00015.1, Sme2.5_02503.1_g00009.1, Sme2.5_05334.1_g00007.1, Sme2.5_01863.1_g00006.1, Sme2.5_08140.1_g00005.1, Sme2.5_09600.1_g00003.1, Sme2.5_02849.1_g00009.1,
Sme2.5_03355.1_g00006.1, Sme2.5_01298.1_g00010.1, Sme2.5_03970.1_g00007.1, Sme2.5_04871.1_g00002.1, Sme2.5_00376.1_g00020.1, Sme2.5_09415.1_g00003.1, Sme2.5_02153.1_g00009.1, Sme2.5_01545.1_g00014.1, Sme2.5_00777.1_g00001.1, Sme2.5_06120.1_g00004.1, Sme2.5_00302.1_g00003.1, Sme2.5_00896.1_g00012.1, Sme2.5_04919.1_g00001.1, Sme2.5_26088.1_g00001.1, Sme2.5_00944.1_g00005.1, Sme2.5_00601.1_g00005.1, Sme2.5_02226.1_g00004.1, Sme2.5_01516.1_g00008.1, Sme2.5_02917.1_g00002.1, Sme2.5_01279.1_g00011.1, Sme2.5_01232.1_g00010.1, Sme2.5_00393.1_g00001.1, Sme2.5_08578.1_g00002.1, Sme2.5_01685.1_g00006.1, Sme2.5_01164.1_g00005.1,
Sme2.5_08475.1_g00003.1, Sme2.5_04265.1_g00001.1, Sme2.5_06732.1_g00004.1, Sme2.5_03593.1_g00003.1, Sme2.5_01767.1_g00008.1, Sme2.5_08003.1_g00004.1, Sme2.5_10388.1_g00003.1, Sme2.5_09236.1_g00001.1, Sme2.5_00043.1_g00002.1, Sme2.5_00914.1_g00013.1, Sme2.5_02666.1_g00006.1, Sme2.5_01189.1_g00008.1, Sme2.5_09578.1_g00002.1, Sme2.5_04307.1_g00009.1, Sme2.5_05999.1_g00005.1, Sme2.5_03286.1_g00006.1, Sme2.5_13154.1_g00001.1, Sme2.5_01573.1_g00018.1, Sme2.5_01156.1_g00010.1, Sme2.5_00328.1_g00004.1, Sme2.5_13507.1_g00001.1, Sme2.5_00058.1_g00028.1, Sme2.5_01358.1_g00006.1, Sme2.5_11320.1_g00002.1, Sme2.5_03074.1_g00002.1,
Sme2.5_20623.1_g00001.1, Sme2.5_02402.1_g00003.1, Sme2.5_04318.1_g00004.1, Sme2.5_00576.1_g00008.1, Sme2.5_02367.1_g00007.1, Sme2.5_00688.1_g00007.1, Sme2.5_00761.1_g00016.1, Sme2.5_06149.1_g00002.1, Sme2.5_01004.1_g00013.1, Sme2.5_04590.1_g00005.1, Sme2.5_03091.1_g00010.1, Sme2.5_05927.1_g00005.1, Sme2.5_03568.1_g00007.1, Sme2.5_02563.1_g00003.1, Sme2.5_05885.1_g00003.1, Sme2.5_06555.1_g00001.1, Sme2.5_01342.1_g00006.1, Sme2.5_12324.1_g00003.1, Sme2.5_00029.1_g00028.1, Sme2.5_09499.1_g00006.1, Sme2.5_03568.1_g00008.1, Sme2.5_17143.1_g00001.1, Sme2.5_01116.1_g00009.1, Sme2.5_07288.1_g00003.1, Sme2.5_00911.1_g00006.1,
Sme2.5_04431.1_g00003.1, Sme2.5_01210.1_g00003.1, Sme2.5_06357.1_g00004.1, Sme2.5_00488.1_g00018.1, Sme2.5_00735.1_g00007.1, Sme2.5_00193.1_g00016.1, Sme2.5_04886.1_g00005.1, Sme2.5_02659.1_g00004.1, Sme2.5_09787.1_g00002.1, Sme2.5_12113.1_g00003.1, Sme2.5_02817.1_g00005.1, Sme2.5_10983.1_g00002.1, Sme2.5_00393.1_g00012.1, Sme2.5_04411.1_g00009.1, Sme2.5_05830.1_g00003.1, Sme2.5_07133.1_g00003.1, Sme2.5_00584.1_g00023.1, Sme2.5_11902.1_g00003.1, Sme2.5_13791.1_g00001.1, Sme2.5_06524.1_g00005.1, Sme2.5_00790.1_g00011.1, Sme2.5_00138.1_g00010.1, Sme2.5_00008.1_g00007.1, Sme2.5_02510.1_g00001.1, Sme2.5_11122.1_g00001.1,
Sme2.5_02540.1_g00008.1, Sme2.5_01368.1_g00003.1, Sme2.5_05767.1_g00002.1, Sme2.5_02009.1_g00002.1, Sme2.5_07200.1_g00002.1, Sme2.5_02147.1_g00005.1, Sme2.5_22429.1_g00001.1, Sme2.5_20941.1_g00001.1, Sme2.5_03170.1_g00010.1, Sme2.5_04854.1_g00005.1, Sme2.5_01059.1_g00007.1, Sme2.5_03964.1_g00001.1, Sme2.5_17492.1_g00001.1, Sme2.5_06186.1_g00003.1, Sme2.5_00878.1_g00006.1, Sme2.5_09541.1_g00001.1, Sme2.5_12924.1_g00004.1, Sme2.5_07440.1_g00002.1, Sme2.5_00004.1_g00011.1, Sme2.5_00574.1_g00007.1, Sme2.5_03209.1_g00003.1, Sme2.5_01468.1_g00005.1, Sme2.5_00186.1_g00001.1, Sme2.5_01972.1_g00002.1, Sme2.5_00948.1_g00002.1
